Pathway: Spliceosome - Poecilia latipinna (sailfin molly)
KEGG pathway plai03040
Organism: Poecilia latipinna (sailfin molly) (Eukaryotes > Animals > Fishes > other Teleostei)
Derived from the reference map by orthology, which does not show that the pathway is active here.
Class: Genetic Information Processing > Transcription

After transcription, eukaryotic mRNA precursors contain protein-coding exons and noncoding introns. In the following splicing, introns are excised and exons are joined by a macromolecular complex, the spliceosome. The standard spliceosome is made up of five small nuclear ribonucleoproteins (snRNPs), U1, U2, U4, U5, and U6 snRNPs, and several spliceosome-associated proteins (SAPs). Spliceosomes are not a simple stable complex, but a dynamic family of particles that assemble on the mRNA precursor and help fold it into a conformation that allows transesterification to proceed. Various spliceosome forms (e.g. A-, B- and C-complexes) have been identified.

Genes
- 106945881: LOW QUALITY PROTEIN: heat shock cognate 71 kDa protein-like [K03283]
- hspa1b (106946543): heat shock 70 kDa protein-like [K03283]
- 106948160: heat shock cognate 71 kDa protein-like [K03283]
- 106961650: heat shock 70 kDa protein 1 [K03283]
- hspa8 (106964361): heat shock cognate 71 kDa protein [K03283]
- snw1 (106956897): SNW domain-containing protein 1 [K06063]
- ppie (106951733): peptidyl-prolyl cis-trans isomerase E [K09564; EC 5.2.1.8]
- ppih (106944889): peptidyl-prolyl cis-trans isomerase H [K09567; EC 5.2.1.8]
- prpf19 (106946856): pre-mRNA-processing factor 19 [K10599; EC 2.3.2.27]
- snrpb (106937039): small nuclear ribonucleoprotein B and B' [K11086]
- snrpd1 (106949293): small nuclear ribonucleoprotein D1 [K11087]
- snrpd3l (106948106): small nuclear ribonucleoprotein D3 [K11088]
- snrpa (106939416): U1 small nuclear ribonucleoprotein A [K11091]
- snrpa1 (106960778): U2 small nuclear ribonucleoprotein A' [K11092]
- snrnp70 (106940226): U1 small nuclear ribonucleoprotein 70kDa [K11093]
- snrpb2 (106961196): U2 small nuclear ribonucleoprotein B'' [K11094]
- snrpc (106952250): U1 small nuclear ribonucleoprotein C [K11095]
- snrpd2 (106945132): small nuclear ribonucleoprotein D2 [K11096]
- snrpe (106964684): small nuclear ribonucleoprotein E [K11097]
- snrpf (106955935): small nuclear ribonucleoprotein F [K11098]
- snrpg (106955712): small nuclear ribonucleoprotein G [K11099]
- sart1 (106938289): U4/U6.U5 tri-snRNP-associated protein 1 [K11984]
- lsm2 (106949593): U6 snRNA-associated Sm-like protein LSm2 [K12621]
- lsm3 (106947334): U6 snRNA-associated Sm-like protein LSm3 [K12622]
- lsm4 (106944923): U6 snRNA-associated Sm-like protein LSm4 [K12623]
- lsm5 (106965303): U6 snRNA-associated Sm-like protein LSm5 [K12624]
- lsm6 (106937017): U6 snRNA-associated Sm-like protein LSm6 [K12625]
- lsm7 (106954361): U6 snRNA-associated Sm-like protein LSm7 [K12626]
- lsm8 (106961764): U6 snRNA-associated Sm-like protein LSm8 [K12627]
- prpf4 (106937162): U4/U6 small nuclear ribonucleoprotein PRP4 [K12662]
- ppil1 (106936241): peptidyl-prolyl cis-trans isomerase-like 1 isoform X1 [K12733; EC 5.2.1.8]
- hnrnpa1b (106947635): heterogeneous nuclear ribonucleoprotein A1/A3 [K12741]
- hnrnpa3 (106954410): heterogeneous nuclear ribonucleoprotein A1/A3 [K12741]
- ddx46 (106941327): probable ATP-dependent RNA helicase DDX46 isoform X1 [K12811; EC 5.6.2.7]
- dhx16 (106950206): putative pre-mRNA-splicing factor ATP-dependent RNA helicase DHX16 isoform X1 [K12813; EC 5.6.2.6]
- dhx38 (106947939): pre-mRNA-splicing factor ATP-dependent RNA helicase PRP16 isoform X1 [K12815; EC 5.6.2.6]
- 106937515: pre-mRNA-processing factor 17 [K12816]
- cdc40 (106950136): pre-mRNA-processing factor 17 [K12816]
- prpf18 (106963687): pre-mRNA-splicing factor 18 [K12817]
- dhx8 (106945108): ATP-dependent RNA helicase DHX8 [K12818; EC 5.6.2.6]
- slu7 (106952500): pre-mRNA-processing factor SLU7 [K12819]
- dhx15 (106946581): putative pre-mRNA-splicing factor ATP-dependent RNA helicase PRP1 isoform X1 [K12820; EC 5.6.2.6]
- dhx15 (106948253): pre-mRNA-splicing factor ATP-dependent RNA helicase DHX15 [K12820; EC 5.6.2.6]
- prpf40a (106952803): pre-mRNA-processing factor 40 [K12821]
- 106942469: RNA-binding protein 25 [K12822]
- rbm25a (106954067): RNA-binding protein 25 [K12822]
- ddx5 (106937022): probable ATP-dependent RNA helicase DDX5 isoform X1 [K12823; EC 5.6.2.7]
- 106950832: probable ATP-dependent RNA helicase DDX5 [K12823; EC 5.6.2.7]
- tcerg1b (106955706): transcription elongation regulator 1 [K12824]
- sf3a1 (106949584): splicing factor 3A subunit 1 [K12825]
- sf3a2 (106957795): splicing factor 3A subunit 2 [K12826]
- sf3a3 (106937953): splicing factor 3A subunit 3 [K12827]
- sf3b1 (106950566): splicing factor 3B subunit 1 [K12828]
- sf3b2 (106960006): splicing factor 3B subunit 2 [K12829]
- sf3b3 (106946282): splicing factor 3B subunit 3 [K12830]
- sf3b4 (106961335): splicing factor 3B subunit 4 [K12831]
- sf3b5 (106951008): splicing factor 3B subunit 5 [K12832]
- sf3b6 (106947505): pre-mRNA branch site protein p14 [K12833]
- phf5a (106935931): PHD finger-like domain-containing protein 5A [K12834]
- ddx42 (106960605): ATP-dependent RNA helicase DDX42 [K12835; EC 5.6.2.7]
- u2af2a (106958080): splicing factor U2AF 65 kDa subunit [K12837]
- 106964026: splicing factor U2AF 65 kDa subunit [K12837]
- puf60 (106935703): poly(U)-binding-splicing factor PUF60 [K12838]
- 106960306: poly(U)-binding-splicing factor PUF60 [K12838]
- smndc1 (106947694): survival of motor neuron-related-splicing factor 30 [K12839]
- rbm17 (106937919): splicing factor 45 [K12840]
- 106946338: U2-associated protein SR140 [K12842]
- u2surp (106957909): U2-associated protein SR140 [K12842]
- prpf3 (106955459): U4/U6 small nuclear ribonucleoprotein PRP3 [K12843]
- prpf31 (106953511): U4/U6 small nuclear ribonucleoprotein PRP31 [K12844]
- snu13 (106961746): NHP2-like protein 1 [K12845]
- snrnp27 (106960384): U4/U6.U5 tri-snRNP-associated protein 3 [K12846]
- usp39 (106942243): U4/U6.U5 tri-snRNP-associated protein 2 [K12847]
- zmat2 (106934708): U4/U6.U5 tri-snRNP component SNU23 [K12848]
- prpf38a (106952858): pre-mRNA-splicing factor 38A [K12849]
- prpf38b (106936206): pre-mRNA-splicing factor 38B [K12850]
- eftud2 (106961833): 116 kDa U5 small nuclear ribonucleoprotein component [K12852]
- snrnp200 (106950437): U5 small nuclear ribonucleoprotein 200 kDa helicase [K12854; EC 5.6.2.6]
- prpf6 (106961070): pre-mRNA-processing factor 6 [K12855]
- prpf8 (106948065): pre-mRNA-processing factor 8 [K12856]
- snrnp40 (106963093): Prp8 binding protein [K12857]
- ddx23 (106961432): probable ATP-dependent RNA helicase DDX23 isoform X1 [K12858; EC 5.6.2.7]
- txnl4a (106960290): U5 snRNP protein, DIM1 family [K12859]
- cdc5l (106959956): pre-mRNA-splicing factor CDC5/CEF1 [K12860]
- bcas2 (106947833): pre-mRNA-splicing factor SPF27 [K12861]
- plrg1 (106953312): pleiotropic regulator 1 [K12862]
- cwc15 (106953347): protein CWC15 [K12863]
- 106942865: beta-catenin-like protein 1 [K12864]
- pqbp1 (106954596): polyglutamine-binding protein 1 [K12865]
- wbp11 (106937023): WW domain-binding protein 11 [K12866]
- xab2 (106938383): pre-mRNA-splicing factor SYF1 [K12867]
- syf2 (106948396): pre-mRNA-splicing factor SYF2 [K12868]
- crnkl1 (106951817): crooked neck [K12869]
- isy1 (106937045): pre-mRNA-splicing factor ISY1 [K12870]
- ccdc12 (106939718): coiled-coil domain-containing protein 12 [K12871]
- rbm22 (106938776): pre-mRNA-splicing factor RBM22/SLT11 [K12872]
- bud31 (106961607): bud site selection protein 31 [K12873]
- aqr (106961435): intron-binding protein aquarius [K12874]
- acin1a (106934755): apoptotic chromatin condensation inducer in the nucleus [K12875]
- acin1b (106944744): apoptotic chromatin condensation inducer in the nucleus [K12875]
- rbm8a (106954401): RNA-binding protein 8A [K12876]
- magoh (106936236): protein mago nashi [K12877]
- thoc1 (106948746): THO complex subunit 1 [K12878]
- thoc2 (106957925): THO complex subunit 2 [K12879]
- thoc3 (106950517): THO complex subunit 3 [K12880]
- 106952172: THO complex subunit 4 [K12881]
- alyref (106961936): THO complex subunit 4 [K12881]
- ncbp1 (106949486): nuclear cap-binding protein subunit 1 [K12882]
- ncbp2 (106938253): nuclear cap-binding protein subunit 2 [K12883]
- rbmx (106945740): heterogeneous nuclear ribonucleoprotein G [K12885]
- hnrpkl (106954507): heterogeneous nuclear ribonucleoprotein K [K12886]
- hnrnpk (106960732): heterogeneous nuclear ribonucleoprotein K [K12886]
- hnrnpm (106954367): heterogeneous nuclear ribonucleoprotein M [K12887]
- hnrnpub (106951115): heterogeneous nuclear ribonucleoprotein U [K12888]
- 106947524: serine/arginine-rich splicing factor 1B isoform X1 [K12890]
- srsf2a (106964098): serine/arginine-rich splicing factor 2/8 [K12891]
- srsf7 (106939715): serine/arginine-rich splicing factor 7 [K12896]
- srsf7a (106951095): serine/arginine-rich splicing factor 7 [K12896]
- 106957498: transformer-2 protein homolog alpha-like isoform X1 [K12897]
- srsf10b (106951935): serine/arginine-rich splicing factor 10 [K12900]
- eif4a3 (106940127): eukaryotic initiation factor 4A-III [K13025; EC 5.6.2.7]
- sf1 (106956404): splicing factor 1 [K13095]
- taf15 (106937209): RNA-binding protein FUS [K13098]
- gpkow (106954593): G patch domain and KOW motifs-containing protein [K13101]
- bud13 (106955047): pre-mRNA-splicing factor CWC26 [K13106]
- rbmx2 (106938862): RNA-binding motif protein, X-linked 2 [K13107]
- snip1 (106954896): smad nuclear-interacting protein 1 [K13108]
- thoc5 (106944584): THO complex subunit 5 [K13174]
- thoc6 (106935028): THO complex subunit 6 [K13175]
- thoc7 (106953652): THO complex subunit 7 [K13176]
- casc3 (106934527): protein CASC3 [K14323]
- srsf9 (106949371): serine/arginine-rich splicing factor 9 [K21123]
- cwc25 (106951902): pre-mRNA-splicing factor CWC25 [K28450]
- yju2 (106947783): splicing factor YJU2 [K28527]
